Alpha-ribazole biosynthesis in Burkholderia lata

Class: Nucleoside biosynthesis. Proteins placed by automatic annotation (unreviewed entries).

Sub-pathway: alpha-ribazole from 5,6-dimethylbenzimidazole
Step 1 of 2: nicotinate-nucleotide--dimethylbenzimidazole phosphoribosyltransferase (EC 2.4.2.21). Genes: cobT (Bcep18194_A5784, Q39DT8)
  5,6-dimethylbenzimidazole + nicotinate beta-D-ribonucleotide = alpha-ribazole 5'-phosphate + nicotinate + H(+) [RHEA:11196]
